# Other glycan degradation - Pendulispora brunnea
KEGG pathway pbru00511
Organism: Pendulispora brunnea (Prokaryotes > Bacteria > Myxococcota > Pendulispora)
Genes are placed on KEGG's reference pathway by orthology. The organism may not use every step.
Only part of this genome's gene assignments is listed here.
Class: Metabolism > Glycan biosynthesis and metabolism

Genes
  LZC95_03800: glycoside hydrolase family 1 protein [K01190; EC 3.2.1.23]
  LZC95_00550: family 20 glycosylhydrolase [K12373; EC 3.2.1.52]
  LZC95_11530: carbohydate-binding domain-containing protein [K12373; EC 3.2.1.52]
  LZC95_38595: family 20 glycosylhydrolase [K12373; EC 3.2.1.52]
